Glycerol degradation via glycerol kinase pathway in Filobasidium floriforme

Class: Polyol metabolism. Proteins placed by automatic annotation (unreviewed entries).

Other members. Genes: FFLO_06052 (A0A8K0NND3), FFLO_05098 (A0A8K0NRM8)
